Carbon fixation in photosynthetic organisms in Pseudovibrio sp. (strain FO-BEG1)
Subsystem of Path2Models BMID000000140800, a genome-scale metabolic model of Pseudovibrio sp. (strain FO-BEG1). It holds 20 reactions and 18 genes.
The model assigns no subsystems; reactions are grouped by the KEGG pathway of their KEGG reaction, so a group may be only a fragment of its pathway. Arrows are two-way because the pipeline did not curate directions.

- D-fructofuranose 1,6-bisphosphate(4-) <-> D-glyceraldehyde 3-phosphate + glycerone phosphate in the intracellular. D-fructose-1,6-bisphosphate D-glyceraldehyde-3-phosphate-lyase (glycerone-phosphate-forming) (EC 4.1.2.13), encoded by PSE_1456 or PSE_2114 or PSE_2344.
- H(+) + NADH(2-) + 3-phosphonato-D-glyceroyl phosphate(4-) <-> D-glyceraldehyde 3-phosphate + NAD(+) + phosphate in the intracellular. D-glyceraldehyde-3-phosphate:NAD+ oxidoreductase (phosphorylating) (EC 1.2.1.12, 1.2.1.13, 1.2.1.59), encoded by PSE_4697.
- glycerone phosphate <-> D-glyceraldehyde 3-phosphate in the intracellular. D-glyceraldehyde-3-phosphate aldose-ketose-isomerase (EC 5.3.1.1), encoded by PSE_3383.
- sedoheptulose 7-phosphate(2-) + D-glyceraldehyde 3-phosphate <-> D-xylulose 5-phosphate(2-) + D-ribose 5-phosphate in the intracellular. Sedoheptulose-7-phosphate:D-glyceraldehyde-3-phosphate glycolaldehyde transferase (EC 2.2.1.1), encoded by PSE_4696.
- D-ribulose 5-phosphate(2-) <-> D-ribose 5-phosphate in the intracellular. D-ribose-5-phosphate aldose-ketose-isomerase (EC 5.3.1.20, 5.3.1.6), encoded by PSE_2648 or PSE_5028.
- D-xylulose 5-phosphate(2-) <-> D-ribulose 5-phosphate(2-) in the intracellular. D-Ribulose-5-phosphate 3-epimerase (EC 5.1.3.1), encoded by PSE_4036.
- D-xylulose 5-phosphate(2-) + D-erythrose 4-phosphate(2-) <-> D-glyceraldehyde 3-phosphate + beta-D-fructofuranose 6-phosphate(2-) in the intracellular. D-Fructose 6-phosphate:D-glyceraldehyde-3-phosphate glycolaldehyde transferase (EC 2.2.1.1), encoded by PSE_4696.
- H(+) + 3-phosphonato-D-glyceroyl phosphate(4-) + NADPH <-> NADP(+) + D-glyceraldehyde 3-phosphate + phosphate in the intracellular. D-glyceraldehyde-3-phosphate:NADP+ oxidoreductase (phosphorylating) (EC 1.2.1.13, 1.2.1.59), encoded by PSE_4697.
- CO(2) + pyruvate + NADPH <-> NADP(+) + (S)-malate in the intracellular. (S)-Malate:NADP+ oxidoreductase(oxaloacetate-decarboxylating) (EC 1.1.1.38, 1.1.1.39, 1.1.1.40, 4.1.1.3), encoded by PSE_0331 or PSE_1609.
- H(+) + NADH(2-) + oxaloacetate <-> NAD(+) + (S)-malate in the intracellular. (S)-malate:NAD+ oxidoreductase (EC 1.1.1.299, 1.1.1.37, 1.1.1.38), encoded by PSE_0614.
- NAD(+) + (S)-malate <-> NADH(2-) + CO(2) + pyruvate in the intracellular. (S)-malate:NAD+ oxidoreductase (decarboxylating) (EC 1.1.1.38, 1.1.1.39, 1.1.1.40, 4.1.1.3), encoded by PSE_0331 or PSE_1609.
- CO(2) + ADP + phosphoenolpyruvate <-> ATP + oxaloacetate in the intracellular. ATP:oxaloacetate carboxy-lyase (transphosphorylating;phosphoenolpyruvate-forming) (EC 4.1.1.49), encoded by PSE_0639.
- oxaloacetate + L-glutamate <-> 2-oxoglutarate + L-aspartate(1-) in the intracellular. L-Aspartate:2-oxoglutarate aminotransferase (EC 2.6.1.1), encoded by PSE_4381.
- pyruvate + L-glutamate <-> 2-oxoglutarate + L-alanine zwitterion in the intracellular. L-Alanine:2-oxoglutarate aminotransferase (EC 2.6.1.2), encoded by PSE_4152 or PSE_4381.
- H(+) + oxaloacetate + phosphate <-> CO(2) + H2O + phosphoenolpyruvate in the intracellular. phosphate:oxaloacetate carboxy-lyase (adding phosphate;phosphoenolpyruvate-forming) (EC 4.1.1.31), encoded by PSE_0639.
- pyruvate + ATP + phosphate <-> H(+) + diphosphate(3-) + AMP + phosphoenolpyruvate in the intracellular. ATP:pyruvate,phosphate phosphotransferase (EC 2.7.9.1), encoded by PSE_4002.
- H(+) + oxaloacetate + NADPH <-> NADP(+) + (S)-malate in the intracellular. (S)-malate:NADP+ oxidoreductase (EC 1.1.1.299, 1.1.1.82), encoded by PSE_0614.
- H2O + D-fructofuranose 1,6-bisphosphate(4-) <-> beta-D-fructofuranose 6-phosphate(2-) + phosphate in the intracellular. D-Fructose-1,6-bisphosphate 1-phosphohydrolase (EC 3.1.3.11), encoded by PSE_3532.
- D-erythrose 4-phosphate(2-) + glycerone phosphate <-> sedoheptulose 1,7-bisphosphate(4-) in the intracellular. Sedoheptulose 1,7-bisphosphate D-glyceraldehyde-3-phosphate-lyase (EC 4.1.2.-, 4.1.2.13), encoded by PSE_1456 or PSE_2114 or PSE_2344.
- 3-phosphonato-D-glyceroyl phosphate(4-) + ADP <-> 3-phospho-D-glycerate + ATP in the intracellular. ATP:3-phospho-D-glycerate 1-phosphotransferase (EC 2.7.2.3), encoded by PSE_4698.